Organism: Spirosoma montaniterrae. Proteins placed by automatic annotation (unreviewed entries).

Sub-pathway: FMN from riboflavin (ATP route)
Step 1 of 1: riboflavin kinase (EC 2.7.1.26); FAD synthase (EC 2.7.7.2). Genes: AWR27_06535 (A0A1P9WUF3)
  riboflavin + ATP = FMN + ADP + H(+) [RHEA:14357]
  FMN + ATP + H(+) = FAD + diphosphate [RHEA:17237]

Pathway: FMN biosynthesis (cofactor biosynthesis) in Spirosoma montaniterrae.
